L-valine biosynthesis in Aeromonas hydrophila

Class: Amino-acid biosynthesis. Proteins placed by automatic annotation (unreviewed entries).

Sub-pathway: L-valine from pyruvate
Step 2 of 4: ketol-acid reductoisomerase (NADP(+)) (EC 1.1.1.86); ketol-acid reductoisomerase [NAD(P)(+)] (EC 1.1.1.383). Genes: fliS (E5KV47)
  (2R)-2,3-dihydroxy-3-methylbutanoate + NADP(+) = (2S)-2-acetolactate + NADPH + H(+) [RHEA:22068]
